Reactions with no subsystem in Lelliottia amnigena (part 5 of 5)
Subsystem of Lelliottia_amnigena_S31_bc31_testmultiplegenomes (TheMEMOLab/SalmonMicrobialGenomeAtlas_SMGA), a genome-scale metabolic model of Lelliottia amnigena. It holds 377 reactions and 547 genes.

332. RXN0 5074c (R_rxn09012), EC 3.6.1.-, 3.6.1.15
   H2O + XTP => H+ + Phosphate + XDP  (cytosol)
   Genes: Lelliottia_amnigena_S31_bc31__testmultiplegenomes.RAST.CDS.1152 or Lelliottia_amnigena_S31_bc31__testmultiplegenomes.RAST.CDS.1151

333. RXN0 5107c (R_rxn09014), EC 3.6.1.-
   H2O + DTTP => 2 H+ + Diphosphate + DTMP  (cytosol)
   Genes: Lelliottia_amnigena_S31_bc31__testmultiplegenomes.RAST.CDS.3690

334. polyphosphate kinase (R_rxn09176), EC 2.7.4.1
   ATP + Phosphate <=> ADP + Diphosphate  (cytosol)
   Genes: Lelliottia_amnigena_S31_bc31__testmultiplegenomes.RAST.CDS.6751

335. Sulfate adenyltransferase (R_rxn09240)
   ATP + H2O + GTP + Sulfate => H+ + Phosphate + Diphosphate + GDP + Adenosine 5'-phosphosulfate  (cytosol)
   Genes: Lelliottia_amnigena_S31_bc31__testmultiplegenomes.RAST.CDS.3709 and Lelliottia_amnigena_S31_bc31__testmultiplegenomes.RAST.CDS.3710

336. Spermidine acetyltransferase N8 (R_rxn09265), EC 2.3.1.57
   Acetyl-CoA + Spermidine => H+ + CoA + N8-Acetylspermidine  (cytosol)
   Genes: Lelliottia_amnigena_S31_bc31__testmultiplegenomes.RAST.CDS.5197 or Lelliottia_amnigena_S31_bc31__testmultiplegenomes.RAST.CDS.5198

337. 6 phospho beta glucosidase (R_rxn09992)
   H2O + salc6p => D-Glucose 6-phosphate + 2 Hydroxymethyl phenol  (cytosol)
   Genes: Lelliottia_amnigena_S31_bc31__testmultiplegenomes.RAST.CDS.2523 or Lelliottia_amnigena_S31_bc31__testmultiplegenomes.RAST.CDS.3761 or Lelliottia_amnigena_S31_bc31__testmultiplegenomes.RAST.CDS.7193 or Lelliottia_amnigena_S31_bc31__testmultiplegenomes.RAST.CDS.3760 or Lelliottia_amnigena_S31_bc31__testmultiplegenomes.RAST.CDS.3758 or Lelliottia_amnigena_S31_bc31__testmultiplegenomes.RAST.CDS.7194 or Lelliottia_amnigena_S31_bc31__testmultiplegenomes.RAST.CDS.2090 or Lelliottia_amnigena_S31_bc31__testmultiplegenomes.RAST.CDS.7191 or Lelliottia_amnigena_S31_bc31__testmultiplegenomes.RAST.CDS.6031 or Lelliottia_amnigena_S31_bc31__testmultiplegenomes.RAST.CDS.6032 or Lelliottia_amnigena_S31_bc31__testmultiplegenomes.RAST.CDS.2524 or Lelliottia_amnigena_S31_bc31__testmultiplegenomes.RAST.CDS.3759 or Lelliottia_amnigena_S31_bc31__testmultiplegenomes.RAST.CDS.6755 or Lelliottia_amnigena_S31_bc31__testmultiplegenomes.RAST.CDS.7192 or Lelliottia_amnigena_S31_bc31__testmultiplegenomes.RAST.CDS.7195 or Lelliottia_amnigena_S31_bc31__testmultiplegenomes.RAST.CDS.3542 or Lelliottia_amnigena_S31_bc31__testmultiplegenomes.RAST.CDS.6030

338. NAD kinase dTTP (R_rxn10060), EC 2.7.1.23
   NAD+ + DTTP => H+ + NADP+ + DTDP  (cytosol)
   Genes: Lelliottia_amnigena_S31_bc31__testmultiplegenomes.RAST.CDS.6588

339. succinate dehyrdogenase (R_rxn10126)
   FADH2 + Ubiquinone-8 => H+ + FAD + Ubiquinol-8  (cytosol)
   Genes: Lelliottia_amnigena_S31_bc31__testmultiplegenomes.RAST.CDS.42 or Lelliottia_amnigena_S31_bc31__testmultiplegenomes.RAST.CDS.41 or Lelliottia_amnigena_S31_bc31__testmultiplegenomes.RAST.CDS.1540

340. isoheptadecanoyl Diacylglycerol kinase (R_rxn10253), EC 2.7.1.107
   ATP + 12dihdglyc <=> ADP + pai17  (cytosol)
   Genes: Lelliottia_amnigena_S31_bc31__testmultiplegenomes.RAST.CDS.1695

341. isoheptadecanoyl phosphatidate cytidylyltransferase (R_rxn10220), EC 2.7.7.41
   CTP + pai17 => H+ + Diphosphate + cdpdihpdecg  (cytosol)
   Genes: Lelliottia_amnigena_S31_bc31__testmultiplegenomes.RAST.CDS.841

342. anteisoheptadecanoyl Diacylglycerol kinase (R_rxn10254), EC 2.7.1.107
   ATP + 12daihdglyc <=> ADP + paai17  (cytosol)
   Genes: Lelliottia_amnigena_S31_bc31__testmultiplegenomes.RAST.CDS.1695

343. anteisoheptadecanoyl phosphatidate cytidylyltransferase (R_rxn10221), EC 2.7.7.41
   CTP + paai17 => H+ + Diphosphate + cdpdaihpdecg  (cytosol)
   Genes: Lelliottia_amnigena_S31_bc31__testmultiplegenomes.RAST.CDS.841

344. isotetradecanoyl Diacylglycerol kinase (R_rxn10255), EC 2.7.1.107
   ATP + 12ditdglyc <=> ADP + pai14  (cytosol)
   Genes: Lelliottia_amnigena_S31_bc31__testmultiplegenomes.RAST.CDS.1695

345. isotetradecanoyl phosphatidate cytidylyltransferase (R_rxn10222), EC 2.7.7.41
   CTP + pai14 => H+ + Diphosphate + cdpditdecg  (cytosol)
   Genes: Lelliottia_amnigena_S31_bc31__testmultiplegenomes.RAST.CDS.841

346. isopentadecanoyl Diacylglycerol kinase (R_rxn10256), EC 2.7.1.107
   ATP + 12dipdglyc <=> ADP + pai15  (cytosol)
   Genes: Lelliottia_amnigena_S31_bc31__testmultiplegenomes.RAST.CDS.1695

347. isopentadecanoyl phosphatidate cytidylyltransferase (R_rxn10223), EC 2.7.7.41
   CTP + pai15 => H+ + Diphosphate + cdpdipdecg  (cytosol)
   Genes: Lelliottia_amnigena_S31_bc31__testmultiplegenomes.RAST.CDS.841

348. anteisopentadecanoyl Diacylglycerol kinase (R_rxn10257), EC 2.7.1.107
   ATP + 12daipdglyc <=> ADP + paai15  (cytosol)
   Genes: Lelliottia_amnigena_S31_bc31__testmultiplegenomes.RAST.CDS.1695

349. anteisopentadecanoyl phosphatidate cytidylyltransferase (R_rxn10224), EC 2.7.7.41
   CTP + paai15 => H+ + Diphosphate + cdpdaipdecg  (cytosol)
   Genes: Lelliottia_amnigena_S31_bc31__testmultiplegenomes.RAST.CDS.841

350. isohexadecanoyl Diacylglycerol kinase (R_rxn10258), EC 2.7.1.107
   ATP + 12dixdglyc => ADP + pai16  (cytosol)
   Genes: Lelliottia_amnigena_S31_bc31__testmultiplegenomes.RAST.CDS.1695

351. isohexadecanoyl phosphatidate cytidylyltransferase (R_rxn10225), EC 2.7.7.41
   CTP + pai16 => H+ + Diphosphate + cdpdihdecg  (cytosol)
   Genes: Lelliottia_amnigena_S31_bc31__testmultiplegenomes.RAST.CDS.841

352. palmitoyl lipoteichoic acid synthesis n24 linked N acetylglucosamine substituted (R_rxn10307), EC 2.7.8.-
   24 UDP-N-acetyl-D-glucosamine + palmtca1 <=> 24 UDP + palmtcaacgam  (cytosol)
   Genes: Lelliottia_amnigena_S31_bc31__testmultiplegenomes.RAST.CDS.2467 or Lelliottia_amnigena_S31_bc31__testmultiplegenomes.RAST.CDS.2466

353. myristoyl lipoteichoic acid synthesis n24 linked N acetylglucosamine substituted (R_rxn10308), EC 2.7.8.-
   24 UDP-N-acetyl-D-glucosamine + myrstca1 <=> 24 UDP + myrstcaacgam  (cytosol)
   Genes: Lelliottia_amnigena_S31_bc31__testmultiplegenomes.RAST.CDS.2466 or Lelliottia_amnigena_S31_bc31__testmultiplegenomes.RAST.CDS.2467

354. stearoyl lipoteichoic acid synthesis n24 linked N acetylglucosamine substituted (R_rxn10309), EC 2.7.8.-
   24 UDP-N-acetyl-D-glucosamine + sttca1 <=> 24 UDP + sttcaacgam  (cytosol)
   Genes: Lelliottia_amnigena_S31_bc31__testmultiplegenomes.RAST.CDS.2466 or Lelliottia_amnigena_S31_bc31__testmultiplegenomes.RAST.CDS.2467

355. isotetradecanoyl lipoteichoic acid synthesis n24 linked N acetylglucosamine substituted (R_rxn10312), EC 2.7.8.-
   24 UDP-N-acetyl-D-glucosamine + i14tca1 <=> 24 UDP + i14tcaacgam  (cytosol)
   Genes: Lelliottia_amnigena_S31_bc31__testmultiplegenomes.RAST.CDS.2467 or Lelliottia_amnigena_S31_bc31__testmultiplegenomes.RAST.CDS.2466

356. isopentadecanoyl lipoteichoic acid synthesis n24 linked N acetylglucosamine substituted (R_rxn10313), EC 2.7.8.-
   24 UDP-N-acetyl-D-glucosamine + i15tca1 <=> 24 UDP + i15tcaacgam  (cytosol)
   Genes: Lelliottia_amnigena_S31_bc31__testmultiplegenomes.RAST.CDS.2466 or Lelliottia_amnigena_S31_bc31__testmultiplegenomes.RAST.CDS.2467

357. anteisopentadecanoyl lipoteichoic acid synthesis n24 linked N acetylglucosamine substituted (R_rxn10314), EC 2.7.8.-
   24 UDP-N-acetyl-D-glucosamine + ai15tca1 <=> 24 UDP + ai15tcaacgam  (cytosol)
   Genes: Lelliottia_amnigena_S31_bc31__testmultiplegenomes.RAST.CDS.2467 or Lelliottia_amnigena_S31_bc31__testmultiplegenomes.RAST.CDS.2466

358. isohexadecanoyl lipoteichoic acid synthesis n24 linked N acetylglucosamine substituted (R_rxn10315), EC 2.7.8.-
   24 UDP-N-acetyl-D-glucosamine + i16tca1 <=> 24 UDP + i16tcaacgam  (cytosol)
   Genes: Lelliottia_amnigena_S31_bc31__testmultiplegenomes.RAST.CDS.2466 or Lelliottia_amnigena_S31_bc31__testmultiplegenomes.RAST.CDS.2467

359. 4 phosphonooxythreonine NAD oxidoreductase (R_rxn11663), EC 1.1.1.262
   NAD+ + O-Phospho-4-hydroxy-L-threonine => CO2 + NADH + 3a2opp  (cytosol)
   Genes: Lelliottia_amnigena_S31_bc31__testmultiplegenomes.RAST.CDS.1058 or Lelliottia_amnigena_S31_bc31__testmultiplegenomes.RAST.CDS.1057

360. Methyltransferase (R_rxn11944), EC 2.1.1.-
   S-Adenosyl-L-methionine + thglu => H+ + S-Adenosyl-L-homocysteine + 5mthglu  (cytosol)
   Genes: Lelliottia_amnigena_S31_bc31__testmultiplegenomes.RAST.CDS.2520 or Lelliottia_amnigena_S31_bc31__testmultiplegenomes.RAST.CDS.2517 or Lelliottia_amnigena_S31_bc31__testmultiplegenomes.RAST.CDS.2519 or Lelliottia_amnigena_S31_bc31__testmultiplegenomes.RAST.CDS.2518 or Lelliottia_amnigena_S31_bc31__testmultiplegenomes.RAST.CDS.4706 or Lelliottia_amnigena_S31_bc31__testmultiplegenomes.RAST.CDS.4705

361. malonate carboxy lyase biotin independentbiotin dependent (R_rxn12206), EC 4.1.1.88, 4.1.1.89
   H+ + Malonate; propanedioate => CO2 + Acetate  (cytosol)
   Genes: Lelliottia_amnigena_S31_bc31__testmultiplegenomes.RAST.CDS.2843 or Lelliottia_amnigena_S31_bc31__testmultiplegenomes.RAST.CDS.2839 or Lelliottia_amnigena_S31_bc31__testmultiplegenomes.RAST.CDS.2842 or (Lelliottia_amnigena_S31_bc31__testmultiplegenomes.RAST.CDS.2844 or Lelliottia_amnigena_S31_bc31__testmultiplegenomes.RAST.CDS.2845)

362. methionyl aminopeptidase (R_rxn12638)
   H2O + Glycylproline => Glycine + L-Proline  (cytosol)
   Genes: (Lelliottia_amnigena_S31_bc31__testmultiplegenomes.RAST.CDS.853 or Lelliottia_amnigena_S31_bc31__testmultiplegenomes.RAST.CDS.5689) or Lelliottia_amnigena_S31_bc31__testmultiplegenomes.RAST.CDS.5998 or (Lelliottia_amnigena_S31_bc31__testmultiplegenomes.RAST.CDS.5756 or Lelliottia_amnigena_S31_bc31__testmultiplegenomes.RAST.CDS.5755) or (Lelliottia_amnigena_S31_bc31__testmultiplegenomes.RAST.CDS.6760 or Lelliottia_amnigena_S31_bc31__testmultiplegenomes.RAST.CDS.3042 or Lelliottia_amnigena_S31_bc31__testmultiplegenomes.RAST.CDS.3041 or Lelliottia_amnigena_S31_bc31__testmultiplegenomes.RAST.CDS.3043) or Lelliottia_amnigena_S31_bc31__testmultiplegenomes.RAST.CDS.5998 or (Lelliottia_amnigena_S31_bc31__testmultiplegenomes.RAST.CDS.6705 or Lelliottia_amnigena_S31_bc31__testmultiplegenomes.RAST.CDS.6704)

363. proline oxidase (R_rxn13741), EC 1.5.1.2
   L-Proline + Ubiquinone-8 => H+ + 1-Pyrroline-5-carboxylate + Ubiquinol-8  (cytosol)
   Genes: Lelliottia_amnigena_S31_bc31__testmultiplegenomes.RAST.CDS.5639 or Lelliottia_amnigena_S31_bc31__testmultiplegenomes.RAST.CDS.5638 or Lelliottia_amnigena_S31_bc31__testmultiplegenomes.RAST.CDS.5637

364. RXN0 6979c (R_rxn12643), EC 3.4.13.18
   H2O + L alaninylleucine => L-Alanine + L-Leucine  (cytosol)
   Genes: (Lelliottia_amnigena_S31_bc31__testmultiplegenomes.RAST.CDS.5689 or Lelliottia_amnigena_S31_bc31__testmultiplegenomes.RAST.CDS.853) or Lelliottia_amnigena_S31_bc31__testmultiplegenomes.RAST.CDS.5998 or (Lelliottia_amnigena_S31_bc31__testmultiplegenomes.RAST.CDS.5755 or Lelliottia_amnigena_S31_bc31__testmultiplegenomes.RAST.CDS.5756) or (Lelliottia_amnigena_S31_bc31__testmultiplegenomes.RAST.CDS.6760 or Lelliottia_amnigena_S31_bc31__testmultiplegenomes.RAST.CDS.3042 or Lelliottia_amnigena_S31_bc31__testmultiplegenomes.RAST.CDS.3043 or Lelliottia_amnigena_S31_bc31__testmultiplegenomes.RAST.CDS.3041) or Lelliottia_amnigena_S31_bc31__testmultiplegenomes.RAST.CDS.5998 or (Lelliottia_amnigena_S31_bc31__testmultiplegenomes.RAST.CDS.6705 or Lelliottia_amnigena_S31_bc31__testmultiplegenomes.RAST.CDS.6704)

365. Protein biosynthesis (R_rxn13782)
   => proteinsynth  (cytosol)
   Genes: ((Lelliottia_amnigena_S31_bc31__testmultiplegenomes.RAST.CDS.2912 or Lelliottia_amnigena_S31_bc31__testmultiplegenomes.RAST.CDS.2911) and Lelliottia_amnigena_S31_bc31__testmultiplegenomes.RAST.CDS.1974 and (Lelliottia_amnigena_S31_bc31__testmultiplegenomes.RAST.CDS.2395 or Lelliottia_amnigena_S31_bc31__testmultiplegenomes.RAST.CDS.513 or Lelliottia_amnigena_S31_bc31__testmultiplegenomes.RAST.CDS.4483) and Lelliottia_amnigena_S31_bc31__testmultiplegenomes.RAST.CDS.6595 and Lelliottia_amnigena_S31_bc31__testmultiplegenomes.RAST.CDS.2865 and Lelliottia_amnigena_S31_bc31__testmultiplegenomes.RAST.CDS.7767 and (Lelliottia_amnigena_S31_bc31__testmultiplegenomes.RAST.CDS.6857 or Lelliottia_amnigena_S31_bc31__testmultiplegenomes.RAST.CDS.6858 or Lelliottia_amnigena_S31_bc31__testmultiplegenomes.RAST.CDS.6856) and (Lelliottia_amnigena_S31_bc31__testmultiplegenomes.RAST.CDS.2899 or Lelliottia_amnigena_S31_bc31__testmultiplegenomes.RAST.CDS.512) and (Lelliottia_amnigena_S31_bc31__testmultiplegenomes.RAST.CDS.5830 or Lelliottia_amnigena_S31_bc31__testmultiplegenomes.RAST.CDS.5828 or Lelliottia_amnigena_S31_bc31__testmultiplegenomes.RAST.CDS.5829) and (Lelliottia_amnigena_S31_bc31__testmultiplegenomes.RAST.CDS.1097 or Lelliottia_amnigena_S31_bc31__testmultiplegenomes.RAST.CDS.1098 or Lelliottia_amnigena_S31_bc31__testmultiplegenomes.RAST.CDS.1094 or Lelliottia_amnigena_S31_bc31__testmultiplegenomes.RAST.CDS.1099 or Lelliottia_amnigena_S31_bc31__testmultiplegenomes.RAST.CDS.1096 or Lelliottia_amnigena_S31_bc31__testmultiplegenomes.RAST.CDS.1095) and Lelliottia_amnigena_S31_bc31__testmultiplegenomes.RAST.CDS.2892 and Lelliottia_amnigena_S31_bc31__testmultiplegenomes.RAST.CDS.4358 and (Lelliottia_amnigena_S31_bc31__testmultiplegenomes.RAST.CDS.7243 or Lelliottia_amnigena_S31_bc31__testmultiplegenomes.RAST.CDS.7245 or Lelliottia_amnigena_S31_bc31__testmultiplegenomes.RAST.CDS.7244 or Lelliottia_amnigena_S31_bc31__testmultiplegenomes.RAST.CDS.7246) and (Lelliottia_amnigena_S31_bc31__testmultiplegenomes.RAST.CDS.2887 or Lelliottia_amnigena_S31_bc31__testmultiplegenomes.RAST.CDS.2886) and Lelliottia_amnigena_S31_bc31__testmultiplegenomes.RAST.CDS.1478 and Lelliottia_amnigena_S31_bc31__testmultiplegenomes.RAST.CDS.2902 and Lelliottia_amnigena_S31_bc31__testmultiplegenomes.RAST.CDS.2885 and Lelliottia_amnigena_S31_bc31__testmultiplegenomes.RAST.CDS.2904 and Lelliottia_amnigena_S31_bc31__testmultiplegenomes.RAST.CDS.3003 and (Lelliottia_amnigena_S31_bc31__testmultiplegenomes.RAST.CDS.2882 or Lelliottia_amnigena_S31_bc31__testmultiplegenomes.RAST.CDS.2881) and (Lelliottia_amnigena_S31_bc31__testmultiplegenomes.RAST.CDS.1480 or Lelliottia_amnigena_S31_bc31__testmultiplegenomes.RAST.CDS.1481) and Lelliottia_amnigena_S31_bc31__testmultiplegenomes.RAST.CDS.2889 and Lelliottia_amnigena_S31_bc31__testmultiplegenomes.RAST.CDS.3107 and Lelliottia_amnigena_S31_bc31__testmultiplegenomes.RAST.CDS.2890 and Lelliottia_amnigena_S31_bc31__testmultiplegenomes.RAST.CDS.2872 and Lelliottia_amnigena_S31_bc31__testmultiplegenomes.RAST.CDS.2879 and Lelliottia_amnigena_S31_bc31__testmultiplegenomes.RAST.CDS.1103 and Lelliottia_amnigena_S31_bc31__testmultiplegenomes.RAST.CDS.2883 and Lelliottia_amnigena_S31_bc31__testmultiplegenomes.RAST.CDS.2157 and Lelliottia_amnigena_S31_bc31__testmultiplegenomes.RAST.CDS.4103 and (Lelliottia_amnigena_S31_bc31__testmultiplegenomes.RAST.CDS.4097 or Lelliottia_amnigena_S31_bc31__testmultiplegenomes.RAST.CDS.4096 or Lelliottia_amnigena_S31_bc31__testmultiplegenomes.RAST.CDS.4098 or Lelliottia_amnigena_S31_bc31__testmultiplegenomes.RAST.CDS.4099 or Lelliottia_amnigena_S31_bc31__testmultiplegenomes.RAST.CDS.4100) and Lelliottia_amnigena_S31_bc31__testmultiplegenomes.RAST.CDS.4104 and Lelliottia_amnigena_S31_bc31__testmultiplegenomes.RAST.CDS.2873 and Lelliottia_amnigena_S31_bc31__testmultiplegenomes.RAST.CDS.1975 and Lelliottia_amnigena_S31_bc31__testmultiplegenomes.RAST.CDS.6598 and (Lelliottia_amnigena_S31_bc31__testmultiplegenomes.RAST.CDS.6731 or Lelliottia_amnigena_S31_bc31__testmultiplegenomes.RAST.CDS.6730) and (Lelliottia_amnigena_S31_bc31__testmultiplegenomes.RAST.CDS.3785 or Lelliottia_amnigena_S31_bc31__testmultiplegenomes.RAST.CDS.3786 or Lelliottia_amnigena_S31_bc31__testmultiplegenomes.RAST.CDS.3784) and Lelliottia_amnigena_S31_bc31__testmultiplegenomes.RAST.CDS.2888 and Lelliottia_amnigena_S31_bc31__testmultiplegenomes.RAST.CDS.852 and Lelliottia_amnigena_S31_bc31__testmultiplegenomes.RAST.CDS.2880 and (Lelliottia_amnigena_S31_bc31__testmultiplegenomes.RAST.CDS.4109 or Lelliottia_amnigena_S31_bc31__testmultiplegenomes.RAST.CDS.4110 or Lelliottia_amnigena_S31_bc31__testmultiplegenomes.RAST.CDS.4106 or Lelliottia_amnigena_S31_bc31__testmultiplegenomes.RAST.CDS.4107 or Lelliottia_amnigena_S31_bc31__testmultiplegenomes.RAST.CDS.4108) and Lelliottia_amnigena_S31_bc31__testmultiplegenomes.RAST.CDS.2895 and (Lelliottia_amnigena_S31_bc31__testmultiplegenomes.RAST.CDS.2864 or Lelliottia_amnigena_S31_bc31__testmultiplegenomes.RAST.CDS.2863) and Lelliottia_amnigena_S31_bc31__testmultiplegenomes.RAST.CDS.3557 and (Lelliottia_amnigena_S31_bc31__testmultiplegenomes.RAST.CDS.3038 or Lelliottia_amnigena_S31_bc31__testmultiplegenomes.RAST.CDS.3035 or Lelliottia_amnigena_S31_bc31__testmultiplegenomes.RAST.CDS.3039 or Lelliottia_amnigena_S31_bc31__testmultiplegenomes.RAST.CDS.3037 or Lelliottia_amnigena_S31_bc31__testmultiplegenomes.RAST.CDS.3036) and Lelliottia_amnigena_S31_bc31__testmultiplegenomes.RAST.CDS.2901 and Lelliottia_amnigena_S31_bc31__testmultiplegenomes.RAST.CDS.2884 and Lelliottia_amnigena_S31_bc31__testmultiplegenomes.RAST.CDS.2900 and (Lelliottia_amnigena_S31_bc31__testmultiplegenomes.RAST.CDS.1833 or Lelliottia_amnigena_S31_bc31__testmultiplegenomes.RAST.CDS.1834) and Lelliottia_amnigena_S31_bc31__testmultiplegenomes.RAST.CDS.1835 and Lelliottia_amnigena_S31_bc31__testmultiplegenomes.RAST.CDS.2896 and Lelliottia_amnigena_S31_bc31__testmultiplegenomes.RAST.CDS.1785 and (Lelliottia_amnigena_S31_bc31__testmultiplegenomes.RAST.CDS.129 or Lelliottia_amnigena_S31_bc31__testmultiplegenomes.RAST.CDS.130 or Lelliottia_amnigena_S31_bc31__testmultiplegenomes.RAST.CDS.131) and (Lelliottia_amnigena_S31_bc31__testmultiplegenomes.RAST.CDS.397 or Lelliottia_amnigena_S31_bc31__testmultiplegenomes.RAST.CDS.396) and Lelliottia_amnigena_S31_bc31__testmultiplegenomes.RAST.CDS.3004 and Lelliottia_amnigena_S31_bc31__testmultiplegenomes.RAST.CDS.2891 and Lelliottia_amnigena_S31_bc31__testmultiplegenomes.RAST.CDS.2894 and Lelliottia_amnigena_S31_bc31__testmultiplegenomes.RAST.CDS.3261 and Lelliottia_amnigena_S31_bc31__testmultiplegenomes.RAST.CDS.3078 and Lelliottia_amnigena_S31_bc31__testmultiplegenomes.RAST.CDS.3885 and Lelliottia_amnigena_S31_bc31__testmultiplegenomes.RAST.CDS.2874 and (Lelliottia_amnigena_S31_bc31__testmultiplegenomes.RAST.CDS.4102 or Lelliottia_amnigena_S31_bc31__testmultiplegenomes.RAST.CDS.4101) and (Lelliottia_amnigena_S31_bc31__testmultiplegenomes.RAST.CDS.2877 or Lelliottia_amnigena_S31_bc31__testmultiplegenomes.RAST.CDS.2878) and (Lelliottia_amnigena_S31_bc31__testmultiplegenomes.RAST.CDS.1476 or Lelliottia_amnigena_S31_bc31__testmultiplegenomes.RAST.CDS.1477) and Lelliottia_amnigena_S31_bc31__testmultiplegenomes.RAST.CDS.3079 and Lelliottia_amnigena_S31_bc31__testmultiplegenomes.RAST.CDS.1784 and (Lelliottia_amnigena_S31_bc31__testmultiplegenomes.RAST.CDS.7758 or Lelliottia_amnigena_S31_bc31__testmultiplegenomes.RAST.CDS.7757) and (Lelliottia_amnigena_S31_bc31__testmultiplegenomes.RAST.CDS.5759 or Lelliottia_amnigena_S31_bc31__testmultiplegenomes.RAST.CDS.5761 or Lelliottia_amnigena_S31_bc31__testmultiplegenomes.RAST.CDS.5760) and (Lelliottia_amnigena_S31_bc31__testmultiplegenomes.RAST.CDS.2808 or Lelliottia_amnigena_S31_bc31__testmultiplegenomes.RAST.CDS.1277 or Lelliottia_amnigena_S31_bc31__testmultiplegenomes.RAST.CDS.1276) and Lelliottia_amnigena_S31_bc31__testmultiplegenomes.RAST.CDS.2893 and (Lelliottia_amnigena_S31_bc31__testmultiplegenomes.RAST.CDS.2875 or Lelliottia_amnigena_S31_bc31__testmultiplegenomes.RAST.CDS.2876)) or Lelliottia_amnigena_S31_bc31__testmultiplegenomes.RAST.CDS.818 or Lelliottia_amnigena_S31_bc31__testmultiplegenomes.RAST.CDS.7089 or Lelliottia_amnigena_S31_bc31__testmultiplegenomes.RAST.CDS.1786 or (Lelliottia_amnigena_S31_bc31__testmultiplegenomes.RAST.CDS.1783 or Lelliottia_amnigena_S31_bc31__testmultiplegenomes.RAST.CDS.1782)

366. DNA replication (R_rxn13783)
   => dnarep  (cytosol)
   Genes: Lelliottia_amnigena_S31_bc31__testmultiplegenomes.RAST.CDS.789 or (Lelliottia_amnigena_S31_bc31__testmultiplegenomes.RAST.CDS.1671 and (Lelliottia_amnigena_S31_bc31__testmultiplegenomes.RAST.CDS.478 or Lelliottia_amnigena_S31_bc31__testmultiplegenomes.RAST.CDS.473 or Lelliottia_amnigena_S31_bc31__testmultiplegenomes.RAST.CDS.476 or Lelliottia_amnigena_S31_bc31__testmultiplegenomes.RAST.CDS.475 or Lelliottia_amnigena_S31_bc31__testmultiplegenomes.RAST.CDS.479 or Lelliottia_amnigena_S31_bc31__testmultiplegenomes.RAST.CDS.477 or Lelliottia_amnigena_S31_bc31__testmultiplegenomes.RAST.CDS.474) and (Lelliottia_amnigena_S31_bc31__testmultiplegenomes.RAST.CDS.2153 or Lelliottia_amnigena_S31_bc31__testmultiplegenomes.RAST.CDS.2152) and (Lelliottia_amnigena_S31_bc31__testmultiplegenomes.RAST.CDS.2148 or Lelliottia_amnigena_S31_bc31__testmultiplegenomes.RAST.CDS.2147 or Lelliottia_amnigena_S31_bc31__testmultiplegenomes.RAST.CDS.2149 or Lelliottia_amnigena_S31_bc31__testmultiplegenomes.RAST.CDS.2150) and (Lelliottia_amnigena_S31_bc31__testmultiplegenomes.RAST.CDS.4527 or Lelliottia_amnigena_S31_bc31__testmultiplegenomes.RAST.CDS.4523 or Lelliottia_amnigena_S31_bc31__testmultiplegenomes.RAST.CDS.4526 or Lelliottia_amnigena_S31_bc31__testmultiplegenomes.RAST.CDS.4521 or Lelliottia_amnigena_S31_bc31__testmultiplegenomes.RAST.CDS.4520 or Lelliottia_amnigena_S31_bc31__testmultiplegenomes.RAST.CDS.4522 or Lelliottia_amnigena_S31_bc31__testmultiplegenomes.RAST.CDS.4525 or Lelliottia_amnigena_S31_bc31__testmultiplegenomes.RAST.CDS.4524 or Lelliottia_amnigena_S31_bc31__testmultiplegenomes.RAST.CDS.4519) and (Lelliottia_amnigena_S31_bc31__testmultiplegenomes.RAST.CDS.134 or Lelliottia_amnigena_S31_bc31__testmultiplegenomes.RAST.CDS.133) and (Lelliottia_amnigena_S31_bc31__testmultiplegenomes.RAST.CDS.2393 or Lelliottia_amnigena_S31_bc31__testmultiplegenomes.RAST.CDS.4481 or Lelliottia_amnigena_S31_bc31__testmultiplegenomes.RAST.CDS.2391 or Lelliottia_amnigena_S31_bc31__testmultiplegenomes.RAST.CDS.4480 or Lelliottia_amnigena_S31_bc31__testmultiplegenomes.RAST.CDS.2392 or Lelliottia_amnigena_S31_bc31__testmultiplegenomes.RAST.CDS.4479) and (Lelliottia_amnigena_S31_bc31__testmultiplegenomes.RAST.CDS.7056 or Lelliottia_amnigena_S31_bc31__testmultiplegenomes.RAST.CDS.7055) and (Lelliottia_amnigena_S31_bc31__testmultiplegenomes.RAST.CDS.826 or Lelliottia_amnigena_S31_bc31__testmultiplegenomes.RAST.CDS.827) and (Lelliottia_amnigena_S31_bc31__testmultiplegenomes.RAST.CDS.2154 or Lelliottia_amnigena_S31_bc31__testmultiplegenomes.RAST.CDS.2155)) or (Lelliottia_amnigena_S31_bc31__testmultiplegenomes.RAST.CDS.7792 or Lelliottia_amnigena_S31_bc31__testmultiplegenomes.RAST.CDS.7513) or (Lelliottia_amnigena_S31_bc31__testmultiplegenomes.RAST.CDS.1034 or Lelliottia_amnigena_S31_bc31__testmultiplegenomes.RAST.CDS.1033 or Lelliottia_amnigena_S31_bc31__testmultiplegenomes.RAST.CDS.1030 or Lelliottia_amnigena_S31_bc31__testmultiplegenomes.RAST.CDS.1035 or Lelliottia_amnigena_S31_bc31__testmultiplegenomes.RAST.CDS.1031 or Lelliottia_amnigena_S31_bc31__testmultiplegenomes.RAST.CDS.1032 or Lelliottia_amnigena_S31_bc31__testmultiplegenomes.RAST.CDS.1029) or Lelliottia_amnigena_S31_bc31__testmultiplegenomes.RAST.CDS.1193 or Lelliottia_amnigena_S31_bc31__testmultiplegenomes.RAST.CDS.3040 or Lelliottia_amnigena_S31_bc31__testmultiplegenomes.RAST.CDS.3260

367. RNA transcription (R_rxn13784)
   => rnatrans  (cytosol)
   Genes: (Lelliottia_amnigena_S31_bc31__testmultiplegenomes.RAST.CDS.1775 or Lelliottia_amnigena_S31_bc31__testmultiplegenomes.RAST.CDS.1778 or Lelliottia_amnigena_S31_bc31__testmultiplegenomes.RAST.CDS.1776 or Lelliottia_amnigena_S31_bc31__testmultiplegenomes.RAST.CDS.1779 or Lelliottia_amnigena_S31_bc31__testmultiplegenomes.RAST.CDS.1780 or Lelliottia_amnigena_S31_bc31__testmultiplegenomes.RAST.CDS.1777 or Lelliottia_amnigena_S31_bc31__testmultiplegenomes.RAST.CDS.1774) and Lelliottia_amnigena_S31_bc31__testmultiplegenomes.RAST.CDS.2903 and Lelliottia_amnigena_S31_bc31__testmultiplegenomes.RAST.CDS.6656 and Lelliottia_amnigena_S31_bc31__testmultiplegenomes.RAST.CDS.2158 and (Lelliottia_amnigena_S31_bc31__testmultiplegenomes.RAST.CDS.6926 or Lelliottia_amnigena_S31_bc31__testmultiplegenomes.RAST.CDS.6927 or Lelliottia_amnigena_S31_bc31__testmultiplegenomes.RAST.CDS.6928) and Lelliottia_amnigena_S31_bc31__testmultiplegenomes.RAST.CDS.3259 and (Lelliottia_amnigena_S31_bc31__testmultiplegenomes.RAST.CDS.1780 or Lelliottia_amnigena_S31_bc31__testmultiplegenomes.RAST.CDS.1779 or Lelliottia_amnigena_S31_bc31__testmultiplegenomes.RAST.CDS.1778 or Lelliottia_amnigena_S31_bc31__testmultiplegenomes.RAST.CDS.1776 or Lelliottia_amnigena_S31_bc31__testmultiplegenomes.RAST.CDS.1775 or Lelliottia_amnigena_S31_bc31__testmultiplegenomes.RAST.CDS.1774 or Lelliottia_amnigena_S31_bc31__testmultiplegenomes.RAST.CDS.1777) and (Lelliottia_amnigena_S31_bc31__testmultiplegenomes.RAST.CDS.3103 or Lelliottia_amnigena_S31_bc31__testmultiplegenomes.RAST.CDS.3102)

368. enterochelin synthase (R_rxn13827)
   3 L-seryl-AMP + 3 (2,3-Dihydroxybenzoyl)adenylate <=> 9 H+ + 6 AMP + Enterochelin  (cytosol)
   Genes: Lelliottia_amnigena_S31_bc31__testmultiplegenomes.RAST.CDS.242

369. 4 amino 4 deoxy alpha L arabinopyranosyl ditrans octacis undecaprenyl phosphate lipid IVA 4 amino 4 deoxy beta L arabinopyranosyltransferase (R_rxn16615), EC 2.4.2.43
   2,3,2'3'-Tetrakis(beta-hydroxymyristoyl)-D-glucosaminyl-1,6-beta-D-glucosamine 1,4'-bisphosphate + Undecaprenyl phosphate alpha-L-Ara4N <=> (2Z,6Z,10Z,14Z,18Z,22Z,26Z,30Z,34E,38E)-3,7,11,15,19,23,27,31,35,39,43-undecamethyltetratetraconta-2,6,10,14,18,22,26,30,34,38,42-undecaen-1-yl phosphate + Lipid IIA  (cytosol)
   Genes: Lelliottia_amnigena_S31_bc31__testmultiplegenomes.RAST.CDS.4773 or Lelliottia_amnigena_S31_bc31__testmultiplegenomes.RAST.CDS.4772 or Lelliottia_amnigena_S31_bc31__testmultiplegenomes.RAST.CDS.4774 or Lelliottia_amnigena_S31_bc31__testmultiplegenomes.RAST.CDS.4771

370. reduced riboflavin NADP plus oxidoreductase (R_rxn03976), EC 1.5.1.30, 1.5.1.41
   NADP+ + Reduced riboflavin <=> 2 H+ + Riboflavin + NADPH  (cytosol)
   Genes: Lelliottia_amnigena_S31_bc31__testmultiplegenomes.RAST.CDS.2547

371. reduced riboflavin NAD plus oxidoreductase (R_rxn08521), EC 1.5.1.30, 1.5.1.41
   2 H+ + Riboflavin + NADH <=> NAD+ + Reduced riboflavin  (cytosol)
   Genes: Lelliottia_amnigena_S31_bc31__testmultiplegenomes.RAST.CDS.2547

372. hydrogen ferredoxin oxidoreductase (R_rxn05759), EC 1.12.7.2, 1.12.99.-
   2 H+ + 2 Reduced ferredoxin <=> Hydrogen + 2 Oxidized ferredoxin  (cytosol)
   Genes: (Lelliottia_amnigena_S31_bc31__testmultiplegenomes.RAST.CDS.405 or Lelliottia_amnigena_S31_bc31__testmultiplegenomes.RAST.CDS.403 or Lelliottia_amnigena_S31_bc31__testmultiplegenomes.RAST.CDS.404) or (Lelliottia_amnigena_S31_bc31__testmultiplegenomes.RAST.CDS.1074 or Lelliottia_amnigena_S31_bc31__testmultiplegenomes.RAST.CDS.1073 or Lelliottia_amnigena_S31_bc31__testmultiplegenomes.RAST.CDS.1071 or Lelliottia_amnigena_S31_bc31__testmultiplegenomes.RAST.CDS.1075 or Lelliottia_amnigena_S31_bc31__testmultiplegenomes.RAST.CDS.1076 or Lelliottia_amnigena_S31_bc31__testmultiplegenomes.RAST.CDS.1072 or Lelliottia_amnigena_S31_bc31__testmultiplegenomes.RAST.CDS.1077 or Lelliottia_amnigena_S31_bc31__testmultiplegenomes.RAST.CDS.1078) or (Lelliottia_amnigena_S31_bc31__testmultiplegenomes.RAST.CDS.1081 or Lelliottia_amnigena_S31_bc31__testmultiplegenomes.RAST.CDS.1080 or Lelliottia_amnigena_S31_bc31__testmultiplegenomes.RAST.CDS.1079) or (Lelliottia_amnigena_S31_bc31__testmultiplegenomes.RAST.CDS.5916 or Lelliottia_amnigena_S31_bc31__testmultiplegenomes.RAST.CDS.5917) or Lelliottia_amnigena_S31_bc31__testmultiplegenomes.RAST.CDS.5921

373. Ferredoxin NADP plus oxidoreductase (R_rxn14159), EC 1.18.1.2
   NADPH + 2 Oxidized ferredoxin => H+ + NADP+ + 2 Reduced ferredoxin  (cytosol)
   Genes: Lelliottia_amnigena_S31_bc31__testmultiplegenomes.RAST.CDS.2374

374. Ferredoxin NADP plus oxidoreductase (R_rxn05937), EC 1.18.1.2
   H+ + NADP+ + Reduced ferredoxin => NADPH + Oxidized ferredoxin  (cytosol)
   Genes: Lelliottia_amnigena_S31_bc31__testmultiplegenomes.RAST.CDS.2374

375. pyruvate ferredoxin oxidoreductase (R_rxn05938), EC 1.2.7.1
   H+ + CO2 + Acetyl-CoA + Reduced ferredoxin => Pyruvate + CoA + Oxidized ferredoxin  (cytosol)
   Genes: Lelliottia_amnigena_S31_bc31__testmultiplegenomes.RAST.CDS.4663 or Lelliottia_amnigena_S31_bc31__testmultiplegenomes.RAST.CDS.4662 or Lelliottia_amnigena_S31_bc31__testmultiplegenomes.RAST.CDS.5480 or Lelliottia_amnigena_S31_bc31__testmultiplegenomes.RAST.CDS.4665 or Lelliottia_amnigena_S31_bc31__testmultiplegenomes.RAST.CDS.5479 or Lelliottia_amnigena_S31_bc31__testmultiplegenomes.RAST.CDS.5478 or Lelliottia_amnigena_S31_bc31__testmultiplegenomes.RAST.CDS.5474 or Lelliottia_amnigena_S31_bc31__testmultiplegenomes.RAST.CDS.5476 or Lelliottia_amnigena_S31_bc31__testmultiplegenomes.RAST.CDS.5477 or Lelliottia_amnigena_S31_bc31__testmultiplegenomes.RAST.CDS.4664

376. biotin carboxyl carrier protein carbon dioxide ligase ADP forming (R_rxn06672), EC 6.3.4.14
   ATP + Bicarbonate + Holocarboxylase (biotin covalent bound to Lys residue of apoC) => H+ + ADP + Phosphate + Apocarboxylase (Lys residue)  (cytosol)
   Genes: (Lelliottia_amnigena_S31_bc31__testmultiplegenomes.RAST.CDS.2956 or Lelliottia_amnigena_S31_bc31__testmultiplegenomes.RAST.CDS.2954 or Lelliottia_amnigena_S31_bc31__testmultiplegenomes.RAST.CDS.2955) and Lelliottia_amnigena_S31_bc31__testmultiplegenomes.RAST.CDS.2560 and Lelliottia_amnigena_S31_bc31__testmultiplegenomes.RAST.CDS.2957

377. Acetyl CoA carbon dioxide ligase ADP forming (R_rxn06673), EC 6.4.1.2
   Acetyl-CoA + Apocarboxylase (Lys residue) => Malonyl CoA + Holocarboxylase (biotin covalent bound to Lys residue of apoC)  (cytosol)
   Genes: Lelliottia_amnigena_S31_bc31__testmultiplegenomes.RAST.CDS.6941 and (Lelliottia_amnigena_S31_bc31__testmultiplegenomes.RAST.CDS.824 or Lelliottia_amnigena_S31_bc31__testmultiplegenomes.RAST.CDS.823 or Lelliottia_amnigena_S31_bc31__testmultiplegenomes.RAST.CDS.825)